# Nicotinate and nicotinamide metabolism - Lonsdalea populi
KEGG pathway lpop00760
Organism: Lonsdalea populi (Prokaryotes > Bacteria > Enterobacteria > Lonsdalea)
Projected from a reference pathway through KEGG orthologs, so not all of it need apply to this organism.
Class: Metabolism > Metabolism of cofactors and vitamins

[Reactions]
- Nicotinate D-ribonucleotide <=> Deamino-NAD+. ATP + Nicotinate D-ribonucleotide <=> Diphosphate + Deamino-NAD+ (R03005, EC 2.7.7.1, 2.7.7.18). Catalysed by nicotinate-nucleotide adenylyltransferase: nadD (I6N93_05285); HTH-type transcriptional regulator, transcriptional repressor of NAD biosynthesis genes: nadR (I6N93_14825).
- Deamino-NAD+ => NAD+. ATP + Deamino-NAD+ + Ammonia <=> AMP + Diphosphate + NAD+ (R00189, EC 6.3.1.5). Catalysed by NAD+ synthase: nadE (I6N93_08485).
- Succinate semialdehyde => Succinate. Succinate semialdehyde + NAD+ + H2O <=> Succinate + NADH + H+ (R00713, EC 1.2.1.16). Catalysed by succinate-semialdehyde dehydrogenase / glutarate-semialdehyde dehydrogenase: I6N93_07495.
- Succinate semialdehyde => Succinate. Succinate semialdehyde + NADP+ + H2O <=> Succinate + NADPH + H+ (R00714, EC 1.2.1.16, 1.2.1.79). Catalysed by succinate-semialdehyde dehydrogenase / glutarate-semialdehyde dehydrogenase: I6N93_07495.
- Nicotinate D-ribonucleotide <=> Nicotinate. Nicotinate D-ribonucleotide + Diphosphate + ADP + Orthophosphate <=> Nicotinate + 5-Phospho-alpha-D-ribose 1-diphosphate + ATP + H2O + H+ (R01724, EC 6.3.4.21). Catalysed by nicotinate phosphoribosyltransferase: pncB (I6N93_06820).
- Nicotinate D-ribonucleotide => Nicotinate D-ribonucleoside. Nicotinate D-ribonucleotide + H2O <=> Nicotinate D-ribonucleoside + Orthophosphate (R03346, EC 3.1.3.5). Catalysed by 5'-nucleotidase / UDP-sugar diphosphatase: I6N93_04960.
- Nicotinate D-ribonucleoside <=> Nicotinate. Nicotinate D-ribonucleoside + Orthophosphate <=> Nicotinate + alpha-D-Ribose 1-phosphate + H+ (R02295, EC 2.4.2.1). Catalysed by purine-nucleoside phosphorylase: deoD (I6N93_13910).
- Deamino-NAD+ => Nicotinate D-ribonucleotide. Deamino-NAD+ + H2O <=> AMP + Nicotinate D-ribonucleotide (R03004, EC 3.6.1.22, 3.6.1.9). Catalysed by NAD+ diphosphatase: nudC (I6N93_15940); nucleoside triphosphate diphosphatase: mazG (I6N93_03015).
- Nicotinamide => Nicotinate. Nicotinamide + H2O <=> Nicotinate + Ammonia (R01268, EC 3.5.1.19). Catalysed by nicotinamidase/pyrazinamidase: pncA (I6N93_08260).
- NAD+ => Nicotinamide D-ribonucleotide. NAD+ + H2O <=> AMP + Nicotinamide D-ribonucleotide (R00103, EC 3.6.1.22, 3.6.1.9). Catalysed by NAD+ diphosphatase: nudC; nucleoside triphosphate diphosphatase: mazG.
- Nicotinamide D-ribonucleotide <=> NAD+. ATP + Nicotinamide D-ribonucleotide <=> Diphosphate + NAD+ (R00137, EC 2.7.7.1, 2.7.7.18). Catalysed by nicotinate-nucleotide adenylyltransferase: nadD; HTH-type transcriptional regulator, transcriptional repressor of NAD biosynthesis genes: nadR.
- NAD+ => NADP+. ATP + NAD+ <=> ADP + NADP+ (R00104, EC 2.7.1.23). Catalysed by NAD+ kinase: nadK (I6N93_12790).
- NAD+ => Nicotinamide. NAD+ + Histone N6-acetyl-L-lysine + H2O <=> Nicotinamide + Histone-L-lysine + O-Acetyl-ADP-ribose + H+ (R10633, EC 2.3.1.286). Catalysed by NAD-dependent protein deacetylase/lipoamidase: cobB (I6N93_06770).
- NAD+ => Nicotinamide. NAD+ + Protein N6-acetyl-L-lysine + H2O <=> Nicotinamide + Protein lysine + O-Acetyl-ADP-ribose + H+ (R10634, EC 2.3.1.286). Catalysed by NAD-dependent protein deacetylase/lipoamidase: cobB.
- NAD+ <=> NADP+. NADPH + NAD+ + H+ <=> NADP+ + NADH + H+ (R13176, EC 7.1.1.1). Catalysed by proton-translocating NAD(P)+ transhydrogenase subunit alpha: pntA (I6N93_07875); proton-translocating NAD(P)+ transhydrogenase subunit beta: pntB (I6N93_07870).
- Nicotinamide D-ribonucleotide => Nicotinate D-ribonucleotide. Nicotinamide D-ribonucleotide + H2O <=> Nicotinate D-ribonucleotide + Ammonia (R02322, EC 3.5.1.42). Catalysed by nicotinamide-nucleotide amidase: pncC (I6N93_13340).
- Nicotinamide D-ribonucleotide => Nicotinamide-beta-riboside. Nicotinamide D-ribonucleotide + H2O <=> Nicotinamide-beta-riboside + Orthophosphate (R02323, EC 3.1.3.5). Catalysed by 5'-nucleotidase / UDP-sugar diphosphatase: I6N93_04960.
- Nicotinamide-beta-riboside <=> Nicotinamide. Nicotinamide-beta-riboside + Orthophosphate <=> Nicotinamide + alpha-D-Ribose 1-phosphate (R02294, EC 2.4.2.1). Catalysed by purine-nucleoside phosphorylase: deoD.
- Nicotinamide-beta-riboside => Nicotinamide D-ribonucleotide. ATP + Nicotinamide-beta-riboside <=> ADP + Nicotinamide D-ribonucleotide (R02324, EC 2.7.1.22). Catalysed by HTH-type transcriptional regulator, transcriptional repressor of NAD biosynthesis genes: nadR.
